L-threonine biosynthesis in Enterobacter cloacae subsp. cloacae ATCC 13047

Class: Amino-acid biosynthesis. Proteins placed by automatic annotation (unreviewed entries).

Sub-pathway: L-threonine from L-aspartate
Step 1 of 5: aspartate kinase (EC 2.7.2.4). Genes: ECL_00276 (A0A0H3CDD9)
  L-aspartate + ATP = 4-phospho-L-aspartate + ADP [RHEA:23776]
Step 1 of 5: aspartate kinase (EC 2.7.2.4); homoserine dehydrogenase (EC 1.1.1.3). Genes: ECL_00814 (A0A0H3CES4), ECL_05038 (A0A0H3CV81)
  L-aspartate + ATP = 4-phospho-L-aspartate + ADP [RHEA:23776]
  L-homoserine + NAD(+) = L-aspartate 4-semialdehyde + NADH + H(+) [RHEA:15757]
  L-homoserine + NADP(+) = L-aspartate 4-semialdehyde + NADPH + H(+) [RHEA:15761]
Step 2 of 5: aspartate-semialdehyde dehydrogenase (EC 1.2.1.11). Genes: ECL_02168 (A0A0H3CK76), asd (ECL_04795, A0A0H3CRS7)
  L-aspartate 4-semialdehyde + phosphate + NADP(+) = 4-phospho-L-aspartate + NADPH + H(+) [RHEA:24284]
Step 4 of 5: homoserine kinase (EC 2.7.1.39). Genes: thrB (ECL_00815, A0A0H3CFG2)
  L-homoserine + ATP = O-phospho-L-homoserine + ADP + H(+) [RHEA:13985]
Step 5 of 5: threonine synthase (EC 4.2.3.1). Genes: ECL_00816 (A0A0H3CGG6)
  O-phospho-L-homoserine + H2O = L-threonine + phosphate [RHEA:10840]
